A KEGG organism pathway
Organism: Methanobrevibacter ruminantium (Prokaryotes > Archaea > Methanobacteriota > Methanobrevibacter)
Genes are placed on KEGG's reference pathway by orthology. The organism may not use every step.

[Reaction sequence 1]
(1) D-Fructose 6-phosphate => D-Glucosamine 6-phosphate. L-Glutamine + D-Fructose 6-phosphate <=> L-Glutamate + D-Glucosamine 6-phosphate (R00768, EC 2.6.1.16). Catalysed by glutamine---fructose-6-phosphate transaminase (isomerizing): mru_1733, glmS2 (mru_1536), glmS1 (mru_1293).
(2) D-Glucosamine 6-phosphate <=> alpha-D-Glucosamine 1-phosphate. alpha-D-Glucosamine 1-phosphate <=> D-Glucosamine 6-phosphate (R02060, EC 5.4.2.10). Catalysed by phosphoglucosamine mutase: glmM1 (mru_0458).
(3) alpha-D-Glucosamine 1-phosphate => N-Acetyl-alpha-D-glucosamine 1-phosphate. Acetyl-CoA + alpha-D-Glucosamine 1-phosphate <=> CoA + N-Acetyl-alpha-D-glucosamine 1-phosphate (R05332, EC 2.3.1.157). Catalysed by UDP-N-acetylglucosamine diphosphorylase / glucose-1-phosphate thymidylyltransferase / UDP-N-acetylgalactosamine diphosphorylase / glucosamine-1-phosphate N-acetyltransferase / galactosamine-1-phosphate N-acetyltransferase: glmU (mru_0456).
(4) N-Acetyl-alpha-D-glucosamine 1-phosphate => UDP-N-acetyl-alpha-D-glucosamine. UTP + N-Acetyl-alpha-D-glucosamine 1-phosphate <=> Diphosphate + UDP-N-acetyl-alpha-D-glucosamine (R00416, EC 2.7.7.23). Catalysed by UDP-N-acetylglucosamine diphosphorylase / glucose-1-phosphate thymidylyltransferase / UDP-N-acetylgalactosamine diphosphorylase / glucosamine-1-phosphate N-acetyltransferase / galactosamine-1-phosphate N-acetyltransferase: glmU.

[Reaction sequence 2]
(1) UDP-glucose <=> UDP-alpha-D-galactose (R00291, EC 5.1.3.2). Catalysed by UDP-glucose 4-epimerase: mru_1413, galE (mru_1470), mru_1388.
(2) UDP-alpha-D-galactose <=> UDP-alpha-D-galactofuranose (R00505, EC 5.4.99.9). Catalysed by UDP-galactopyranose mutase: glf (mru_1529).

[Reaction sequence 3 (genes listed for only part of it)]
(1) D-Fructose 6-phosphate => D-Glucosamine 6-phosphate. Reaction R00768 (mru_1733, glmS2, glmS1), as in step 1 of reaction sequence 1.
(2) D-Glucosamine 6-phosphate <=> D-Galactosamine 6-phosphate. Reaction R12220. No gene is listed for this step.
(3) D-Galactosamine 6-phosphate <=> alpha-D-Galactosamine 1-phosphate. Reaction R12221. No gene is listed for this step.
(4) alpha-D-Galactosamine 1-phosphate => N-Acetyl-alpha-D-galactosamine 1-phosphate. Acetyl-CoA + alpha-D-Galactosamine 1-phosphate <=> CoA + N-Acetyl-alpha-D-galactosamine 1-phosphate (R12242, EC 2.3.1.276). Catalysed by UDP-N-acetylglucosamine diphosphorylase / glucose-1-phosphate thymidylyltransferase / UDP-N-acetylgalactosamine diphosphorylase / glucosamine-1-phosphate N-acetyltransferase / galactosamine-1-phosphate N-acetyltransferase: glmU.
(5) N-Acetyl-alpha-D-galactosamine 1-phosphate <=> UDP-N-acetyl-D-galactosamine. UTP + N-Acetyl-alpha-D-galactosamine 1-phosphate <=> Diphosphate + UDP-N-acetyl-D-galactosamine (R10183, EC 2.7.7.83). Catalysed by UDP-N-acetylglucosamine diphosphorylase / glucose-1-phosphate thymidylyltransferase / UDP-N-acetylgalactosamine diphosphorylase / glucosamine-1-phosphate N-acetyltransferase / galactosamine-1-phosphate N-acetyltransferase: glmU.

[Reaction sequence 4 (genes listed for only part of it)]
(1) alpha-D-Glucose => alpha-D-Glucose 6-phosphate. Reaction R01786 or R02189. No gene is listed for this step.
(2) alpha-D-Glucose 6-phosphate <=> D-Glucose 1-phosphate. D-Glucose 1-phosphate <=> alpha-D-Glucose 6-phosphate (R00959, EC 5.4.2.2). Catalysed by phosphomannomutase / phosphoglucomutase: glmM2 (mru_0449).
(3) D-Glucose 1-phosphate <=> UDP-glucose. UTP + D-Glucose 1-phosphate <=> Diphosphate + UDP-glucose (R00289, EC 2.7.7.9). Catalysed by UTP--glucose-1-phosphate uridylyltransferase: galU (mru_1461).

[Further reactions]
- UDP-glucose => UDP-glucuronate. UDP-glucose + H2O + 2 NAD+ <=> UDP-glucuronate + 2 NADH + 2 H+ (R00286, EC 1.1.1.22). Catalysed by UDPglucose 6-dehydrogenase: mru_1051, mru_1075.
- D-Mannose 6-phosphate <=> D-Mannose 1-phosphate (R01818, EC 5.4.2.8). Catalysed by phosphomannomutase / phosphoglucomutase: glmM2.
- UDP-N-acetyl-alpha-D-glucosamine <=> UDP-N-acetyl-D-galactosamine (R00418, EC 5.1.3.7). Catalysed by UDP-N-acetylglucosamine/UDP-N-acetyl-alpha-D-glucosaminouronate 4-epimerase: mru_1413.
- UDP-N-acetyl-alpha-D-glucosamine <=> UDP-N-acetyl-D-mannosamine (R00420, EC 5.1.3.14). Catalysed by UDP-N-acetylglucosamine 2-epimerase (non-hydrolysing): mru_1697.
- D-Glucose 1-phosphate => dTDP-glucose. dTTP + D-Glucose 1-phosphate <=> Diphosphate + dTDP-glucose (R02328, EC 2.7.7.24). Catalysed by UDP-N-acetylglucosamine diphosphorylase / glucose-1-phosphate thymidylyltransferase / UDP-N-acetylgalactosamine diphosphorylase / glucosamine-1-phosphate N-acetyltransferase / galactosamine-1-phosphate N-acetyltransferase: glmU.
- UDP-L-arabinose <=> UDP-L-arabinofuranose (R09009, EC 5.4.99.9). Catalysed by UDP-galactopyranose mutase: glf.

[Other genes on the map]
- mru_0106: UDP-N-acetyl-D-mannosaminuronate dehydrogenase [K02472; EC 1.1.1.336]

This pathway is Amino sugar and nucleotide sugar metabolism - Methanobrevibacter ruminantium.
KEGG pathway mru00520
Class: Metabolism > Glycan biosynthesis and metabolism

[Modules complete in this genome]
- UDP-GlcNAc biosynthesis, prokaryotes, Fru-6P => UDP-GlcNAc (M00909)
- UDP-Galf biosynthesis, UDP-Glc => UDP-Galf (M01004)
